Butanoate metabolism in Trichoplax adhaerens
Subsystem of Path2Models BMID000000141392, a genome-scale metabolic model of Trichoplax adhaerens. It holds 17 reactions and 25 genes.
The model assigns no subsystems; reactions are grouped by the KEGG pathway of their KEGG reaction, so a group may be only a fragment of its pathway. Arrows are two-way because the pipeline did not curate directions.

reaction | equation | compartment | EC | gene rule | PMID
Butanoyl-CoA:oxygen 2-oxidoreductase | H(+) + crotonoyl-CoA(4-) + FADH2 ⇌ H(+) + butanoyl-CoA + FAD | intracellular | 1.3.3.6, 1.3.8.1, 1.3.8.7, 1.3.99.-, 1.3.99.2, 1.3.99.3 | TRIADDRAFT_58518 or TRIADDRAFT_18987 or TRIADDRAFT_27680 or TRIADDRAFT_28074 or TRIADDRAFT_38001 | -
Butanoyl-CoA:(acceptor) 2,3-oxidoreductase | H(+) + NADH(2-) + crotonoyl-CoA(4-) ⇌ butanoyl-CoA + NAD(+) | intracellular | 1.3.1.44, 1.3.8.1, 1.3.99.2 | TRIADDRAFT_18987 or TRIADDRAFT_27680 or TRIADDRAFT_28074 or TRIADDRAFT_38001 or TRIADDRAFT_58518 | -
(S)-3-Hydroxybutanoyl-CoA:NAD+ oxidoreductase | H(+) + NADH(2-) + acetoacetyl-CoA(4-) ⇌ (S)-3-hydroxybutanoyl-CoA(4-) + NAD(+) | intracellular | 1.1.1.157, 1.1.1.211, 1.1.1.35 | TRIADDRAFT_63801 | -
(S)-3-Hydroxybutanoyl-CoA hydro-lyase | H2O + crotonoyl-CoA(4-) ⇌ (S)-3-hydroxybutanoyl-CoA(4-) | intracellular | 4.2.1.-, 4.2.1.116, 4.2.1.17, 4.2.1.55 | TRIADDRAFT_52223 or TRIADDRAFT_58079 or TRIADDRAFT_63801 | -
(S)-3-Hydroxybutanoyl-CoA:NADP+ oxidoreductase | H(+) + acetoacetyl-CoA(4-) + NADPH ⇌ (S)-3-hydroxybutanoyl-CoA(4-) + NADP(+) | intracellular | 1.1.1.157, 1.1.1.35 | TRIADDRAFT_63801 | -
4-aminobutanoate:2-oxoglutarate aminotransferase | 4-oxobutanoate + L-glutamate ⇌ 4-aminobutanoate + 2-oxoglutarate | intracellular | 2.6.1.19 | TRIADDRAFT_60215 | -
L-glutamate 1-carboxy-lyase (4-aminobutanoate-forming) | H(+) + L-glutamate ⇌ CO(2) + 4-aminobutanoate | intracellular | 4.1.1.15, 4.1.1.19 | TRIADDRAFT_35024 or TRIADDRAFT_50906 | -
4-aminobutyrate transaminase (pyruvate dependent) | 4-oxobutanoate + L-alanine zwitterion ⇌ 4-aminobutanoate + pyruvate | intracellular | 2.6.1.-, 2.6.1.96 | TRIADDRAFT_60215 | -
Acetyl-CoA:formate C-acetyltransferase | CoA + pyruvate ⇌ acetyl-CoA(4-) + formate | intracellular | 1.97.1.4, 2.3.1.54 | TRIADDRAFT_37016 or TRIADDRAFT_50632 or TRIADDRAFT_63944 or TRIADDRAFT_63947 | -
Acetyl-CoA:acetyl-CoA C-acetyltransferase | CoA + acetoacetyl-CoA(4-) ⇌ 2 acetyl-CoA(4-) | intracellular | 2.3.1.16, 2.3.1.9 | TRIADDRAFT_60963 | -
acetyl-CoA:acetoacetyl-CoA C-acetyltransferase (thioester-hydrolysing, carboxymethyl-forming) | H(+) + CoA + (3S)-3-hydroxy-3-methylglutaryl-CoA(5-) ⇌ acetoacetyl-CoA(4-) + H2O + acetyl-CoA(4-) | intracellular | 2.3.3.10, 4.1.3.5 | TRIADDRAFT_27878 | -
succinyl-CoA:acetoacetate CoA-transferase | acetoacetate + succinyl-CoA(5-) ⇌ acetoacetyl-CoA(4-) + succinate(2-) | intracellular | 2.8.3.5 | TRIADDRAFT_64132 | -
Acetoacetate:CoA ligase (AMP-forming) | diphosphate(3-) + acetoacetyl-CoA(4-) + AMP ⇌ CoA + acetoacetate + ATP | intracellular | 6.2.1.16 | TRIADDRAFT_26822 | -
(S)-3-hydroxy-3-methylglutaryl-CoA acetoacetate-lyase (acetyl-CoA-forming) | acetoacetate + acetyl-CoA(4-) ⇌ (3S)-3-hydroxy-3-methylglutaryl-CoA(5-) | intracellular | 4.1.3.4 | TRIADDRAFT_61193 | -
Succinate:ubiquinone oxidoreductase | succinate(2-) + Ubiquinone ⇌ Ubiquinol + fumarate(2-) | intracellular | 1.3.5.1 | TRIADDRAFT_38520 or TRIADDRAFT_55207 or TRIADDRAFT_63107 or TRIADDRAFT_63313 | -
pyruvate:ferredoxin 2-oxidoreductase (CoA-acetylating) | H(+) + CO(2) + reduced ferredoxin + acetyl-CoA(4-) ⇌ CoA + oxidized ferredoxin + pyruvate | intracellular | 1.2.7.-, 1.2.7.1 | TRIADDRAFT_37016 or TRIADDRAFT_50632 or TRIADDRAFT_63944 or TRIADDRAFT_63947 | -
2-Hydroxyglutarate:(acceptor) 2-oxidoreductase | H(+) + 2-hydroxyglutarate(2-) + FAD ⇌ H(+) + 2-oxoglutarate + FADH2 | intracellular | 1.1.99.2 | TRIADDRAFT_51164 | -